Base excision repair - Gordonia bronchialis
KEGG pathway gbr03410
Organism: Gordonia bronchialis (Prokaryotes > Bacteria > Actinomycetota > Gordonia)
Genes are placed on KEGG's reference pathway by orthology. The organism may not use every step.
Class: Genetic Information Processing > Replication and repair

[Genes]
* Gbro_0507: endonuclease III [K10773; EC 3.2.2.-, 4.2.99.18]
* Gbro_3204: uracil-DNA glycosylase [K03648; EC 3.2.2.27]
* Gbro_0963: HhH-GPD family protein [K03575; EC 3.2.2.31]
* Gbro_1287: DNA-3-methyladenine glycosylase [K03652; EC 3.2.2.21]
* Gbro_1323: DNA-formamidopyrimidine glycosylase [K10563; EC 3.2.2.23, 4.2.99.18]
* Gbro_2073: formamidopyrimidine-DNA glycosylase [K10563; EC 3.2.2.23, 4.2.99.18]
* Gbro_1801: Formamidopyrimidine-DNA glycosylase catalytic domain protein [K05522; EC 3.2.2.-, 4.2.99.18]
* Gbro_2042: DNA-(apurinic or apyrimidinic site) lyase [K05522; EC 3.2.2.-, 4.2.99.18]
* Gbro_3395: Ada metal-binding domain protein [K13529; EC 3.2.2.21]
* Gbro_4098: DNA-3-methyladenine glycosylase I [K01246; EC 3.2.2.20]
* Gbro_0440: Uracil-DNA glycosylase superfamily [K21929; EC 3.2.2.27]
* Gbro_0656: exodeoxyribonuclease III Xth [K01142; EC 3.1.11.2]
* Gbro_1767: exodeoxyribonuclease III Xth [K01142; EC 3.1.11.2]
* Gbro_3810: exodeoxyribonuclease III Xth [K01142; EC 3.1.11.2]
* Gbro_4419: Xylose isomerase domain protein TIM barrel [K01151; EC 3.1.21.2]
* Gbro_2886: DNA polymerase I [K02335; EC 2.7.7.7]
* Gbro_3250: DNA ligase, NAD-dependent [K01972; EC 6.5.1.2]
